Pyridoxal 5'-phosphate biosynthesis in Mycobacterium haemophilum

Class: Cofactor biosynthesis. Proteins placed by automatic annotation (unreviewed entries).

Member: pyridoxal 5'-phosphate synthase (glutamine hydrolyzing) (EC 4.3.3.6). Genes: pdxS (ABH38_16325, A0A0I9UXJ6)
  aldehydo-D-ribose 5-phosphate + D-glyceraldehyde 3-phosphate + L-glutamine = pyridoxal 5'-phosphate + L-glutamate + phosphate + 3 H2O + H(+) [RHEA:31507]
Member: pyridoxal 5'-phosphate synthase (glutamine hydrolyzing) (EC 4.3.3.6); glutaminase (EC 3.5.1.2). Genes: pdxT (ABH38_16315, A0A0I9UWH4)
  aldehydo-D-ribose 5-phosphate + D-glyceraldehyde 3-phosphate + L-glutamine = pyridoxal 5'-phosphate + L-glutamate + phosphate + 3 H2O + H(+) [RHEA:31507]
  L-glutamine + H2O = L-glutamate + NH4(+) [RHEA:15889]
